Pathway: Butanoate metabolism - Deinococcus deserti
KEGG pathway ddr00650
Organism: Deinococcus deserti (Prokaryotes > Bacteria > Deinococcota > Deinococcus)
Projected from a reference pathway through KEGG orthologs, so not all of it need apply to this organism.
Class: Metabolism > Carbohydrate metabolism

## GABA (gamma-Aminobutyrate) shunt (module M00027, partly present)
1. L-Glutamate => 4-Aminobutanoate. Reaction R00261. No gene is listed for this step.
2. 4-Aminobutanoate <=> Succinate semialdehyde. 4-Aminobutanoate + 2-Oxoglutarate <=> Succinate semialdehyde + L-Glutamate (R01648, EC 2.6.1.19). Catalysed by 4-aminobutyrate aminotransferase: Deide_09040.
3. Succinate semialdehyde => Succinate. Succinate semialdehyde + NAD+ + H2O <=> Succinate + NADH + H+ (R00713, EC 1.2.1.16). Catalysed by succinate-semialdehyde dehydrogenase / glutarate-semialdehyde dehydrogenase: Deide_16070. Alternatively: Succinate semialdehyde + NADP+ + H2O <=> Succinate + NADPH + H+ (R00714, EC 1.2.1.16, 1.2.1.79). Catalysed by succinate-semialdehyde dehydrogenase / glutarate-semialdehyde dehydrogenase: Deide_16070.

## Further reactions
Acetyl-CoA <=> Acetoacetyl-CoA. 2 Acetyl-CoA <=> CoA + Acetoacetyl-CoA (R00238, EC 2.3.1.9). Catalysed by acetyl-CoA C-acetyltransferase: phbA (Deide_01560), Deide_16670.
Acetoacetate <=> (R)-3-Hydroxybutanoate. (R)-3-Hydroxybutanoate + NAD+ <=> Acetoacetate + NADH + H+ (R01361, EC 1.1.1.30). Catalysed by 3-hydroxybutyrate dehydrogenase: Deide_14910.
Acetoacetate <=> Acetoacetyl-CoA. Succinyl-CoA + Acetoacetate <=> Succinate + Acetoacetyl-CoA (R00410, EC 2.8.3.5). Catalysed by 3-oxoacid CoA-transferase: Deide_17100, Deide_1p01290; 3-oxoacid CoA-transferase subunit A: Deide_14840; 3-oxoacid CoA-transferase subunit B: Deide_14850.
Succinate <=> Fumarate. Quinone + Succinate <=> Hydroquinone + Fumarate (R02164, EC 1.3.5.1). Catalysed by succinate dehydrogenase flavoprotein subunit: Deide_12450; succinate dehydrogenase iron-sulfur subunit: Deide_12460; succinate dehydrogenase cytochrome b subunit: Deide_12430; succinate dehydrogenase membrane anchor subunit: Deide_12440.
Pyruvate => (S)-2-Acetolactate. (S)-2-Acetolactate + CO2 <=> 2 Pyruvate (R00226, EC 2.2.1.6). Catalysed by acetolactate synthase I/II/III large subunit: ilvB (Deide_16810); acetolactate synthase I/III small subunit: ilvH (Deide_16820).
Butanoic acid <=> Butanoylphosphate. ATP + Butanoic acid <=> ADP + Butanoylphosphate (R01688, EC 2.7.2.7). Catalysed by butyrate kinase: buk (Deide_17170).
Crotonoyl-CoA <=> (S)-3-Hydroxybutanoyl-CoA. (S)-3-Hydroxybutanoyl-CoA <=> Crotonoyl-CoA + H2O (R03026, EC 4.2.1.150). Catalysed by short-chain-enoyl-CoA hydratase: Deide_07160.
(S)-3-Hydroxybutanoyl-CoA <=> Acetoacetyl-CoA. (S)-3-Hydroxybutanoyl-CoA + NAD+ <=> Acetoacetyl-CoA + NADH + H+ (R01975, EC 1.1.1.35). Catalysed by 3-hydroxyacyl-CoA dehydrogenase: Deide_09650, Deide_17260.
(S)-3-Hydroxybutanoyl-CoA <=> Acetoacetyl-CoA. (S)-3-Hydroxybutanoyl-CoA + NADP+ <=> Acetoacetyl-CoA + NADPH + H+ (R01976, EC 1.1.1.157). Catalysed by 3-hydroxybutyryl-CoA dehydrogenase: Deide_01590.
